A KEGG organism pathway
Organism: Leucobacter luti (Prokaryotes > Bacteria > Actinomycetota > Leucobacter)
The steps and any description are KEGG's general ones. This genome's genes are matched to them by orthology.

Reactions
  Formamide => Ammonia. Formamide + H2O <=> Formate + Ammonia (R00524, EC 3.5.1.49). Catalysed by formamidase: K1X41_04450.
  alpha-Aminopropiononitrile => Alanine. alpha-Aminopropiononitrile + 2 H2O <=> Alanine + Ammonia (R03542, EC 3.5.5.1). Catalysed by nitrilase: K1X41_10075.
  gamma-Amino-gamma-cyanobutanoate => Glutamate. gamma-Amino-gamma-cyanobutanoate + 2 H2O <=> Glutamate + Ammonia (R01887, EC 3.5.5.1). Catalysed by nitrilase: K1X41_10075.
  3-Cyano-L-alanine => gamma-Glutamyl-beta-cyanoalanine. 3-Cyano-L-alanine + L-Glutamate <=> gamma-Glutamyl-beta-cyanoalanine + H2O (R03970, EC 2.3.2.2). Catalysed by gamma-glutamyltranspeptidase / glutathione hydrolase: K1X41_10855.
  3-Aminopropiononitrile => gamma-Glutamyl-beta-aminopropiononitrile. 3-Aminopropiononitrile + L-Glutamate <=> gamma-Glutamyl-beta-aminopropiononitrile + H2O (R03971, EC 2.3.2.2). Catalysed by gamma-glutamyltranspeptidase / glutathione hydrolase: K1X41_10855.
  Glycine <=> L-Serine. 5,10-Methylenetetrahydrofolate + Glycine + H2O <=> Tetrahydrofolate + L-Serine (R00945, EC 2.1.2.1). Catalysed by glycine hydroxymethyltransferase: K1X41_07445, K1X41_13800.

This pathway is Cyanoamino acid metabolism - Leucobacter luti.
KEGG pathway llut00460
Class: Metabolism > Metabolism of other amino acids
